A KEGG organism pathway
Organism: Rhinolophus hipposideros (lesser horseshoe bat) (Eukaryotes > Animals > Mammals > Chiroptera)
The steps and any description are KEGG's general ones. This genome's genes are matched to them by orthology.
Only part of this genome's gene assignments is listed here.

Interactions and regulation (reference wiring, genes placed by orthology)
Key: -> activation, -| inhibition, => induced expression, =| repressed expression, --- binding, -+- dissociation, ..> indirect effect, -/- lost interaction, ... state change.
PTCH1 -| SMO
GRK6/GRK4/GRK5 -> SMO (phosphorylation)
PRKACB/PRKACA -> SMO (phosphorylation)

Genes
GSK3B (308504421): glycogen synthase kinase 3 beta [K03083; EC 2.7.11.26]
SKP1 (308491469): S-phase kinase-associated protein 1 [K03094]
LOC308498772 (308498772): S-phase kinase-associated protein 1 [K03094]
LOC308503947 (308503947): S-phase kinase-associated protein 1 [K03094]
CUL1 (308492923): cullin 1 [K03347]
FBXW11 (308491633): F-box and WD-40 domain protein 1/11 [K03362]
BTRC (308508246): F-box and WD-40 domain protein 1/11 [K03362]
RBX1 (308501740): E3 ubiquitin-protein ligase RBX1 [K03868; EC 2.3.2.32]
CUL3 (308499072): cullin 3 [K03869]
PRKACB (308500581): protein kinase A [K04345; EC 2.7.11.11]
PRKACA (308509116): protein kinase A [K04345; EC 2.7.11.11]
BMP4 (308497643): bone morphogenetic protein 4 [K04662]
PTCH1 (308505302): patched 1 [K06225]
SMO (308492944): smoothened [K06226]
SUFU (308508497): suppressor of fused [K06229]
GRK6 (308491992): G protein-coupled receptor kinase [K08291; EC 2.7.11.16]
GRK4 (308507173): G protein-coupled receptor kinase [K08291; EC 2.7.11.16]
GRK5 (308508492): G protein-coupled receptor kinase [K08291; EC 2.7.11.16]
EN2 (308492959): homeobox protein engrailed [K09319]
EN1 (308498948): homeobox protein engrailed [K09319]

This pathway is Hedgehog signaling pathway - fly - Rhinolophus hipposideros (lesser horseshoe bat).
KEGG pathway rhii04341
Class: Environmental Information Processing > Signal transduction
